Isopentenyl diphosphate biosynthesis via DXP pathway in Streptomyces liangshanensis

Class: Isoprenoid biosynthesis. Proteins placed by automatic annotation (unreviewed entries).

Sub-pathway: isopentenyl diphosphate from 1-deoxy-D-xylulose 5-phosphate
Step 1 of 6: 1-deoxy-D-xylulose-5-phosphate reductoisomerase (EC 1.1.1.267). Genes: dxr (HA039_08785, A0A6G9GVT8)
  2-C-methyl-D-erythritol 4-phosphate + NADP(+) = 1-deoxy-D-xylulose 5-phosphate + NADPH + H(+) [RHEA:13717]
Step 2 of 6: 2-C-methyl-D-erythritol 4-phosphate cytidylyltransferase (EC 2.7.7.60). Genes: ispD (HA039_19065, A0A6G9H0Z0), ispD (HA039_23505, A0A6G9H3I3)
  2-C-methyl-D-erythritol 4-phosphate + CTP + H(+) = 4-CDP-2-C-methyl-D-erythritol + diphosphate [RHEA:13429]
Step 3 of 6: 4-(cytidine 5'-diphospho)-2-C-methyl-D-erythritol kinase (EC 2.7.1.148). Genes: ispE (HA039_20840, A0A6G9H2H7)
  4-CDP-2-C-methyl-D-erythritol + ATP = 4-CDP-2-C-methyl-D-erythritol 2-phosphate + ADP + H(+) [RHEA:18437]
Step 4 of 6: 2-C-methyl-D-erythritol 2,4-cyclodiphosphate synthase (EC 4.6.1.12). Genes: ispF (HA039_19070, A0A6G9H973)
  4-CDP-2-C-methyl-D-erythritol 2-phosphate = 2-C-methyl-D-erythritol 2,4-cyclic diphosphate + CMP [RHEA:23864]
Step 5 of 6: (E)-4-hydroxy-3-methylbut-2-enyl-diphosphate synthase (flavodoxin) (EC 1.17.7.3). Genes: ispG (HA039_08775, A0A6G9GWK7)
  (2E)-4-hydroxy-3-methylbut-2-enyl diphosphate + oxidized [flavodoxin] + H2O + 2 H(+) = 2-C-methyl-D-erythritol 2,4-cyclic diphosphate + reduced [flavodoxin] [RHEA:43604]
Step 6 of 6: 4-hydroxy-3-methylbut-2-enyl diphosphate reductase (EC 1.17.7.4). Genes: ispH (HA039_11625, A0A6G9GXV6)
  dimethylallyl diphosphate + 2 oxidized [2Fe-2S]-[ferredoxin] + H2O = (2E)-4-hydroxy-3-methylbut-2-enyl diphosphate + 2 reduced [2Fe-2S]-[ferredoxin] + 2 H(+) [RHEA:24825]
  isopentenyl diphosphate + 2 oxidized [2Fe-2S]-[ferredoxin] + H2O = (2E)-4-hydroxy-3-methylbut-2-enyl diphosphate + 2 reduced [2Fe-2S]-[ferredoxin] + 2 H(+) [RHEA:24488]
